Organism: Maridesulfovibrio ferrireducens. Proteins placed by automatic annotation (unreviewed entries).

Sub-pathway: 2-hydroxy-3-oxobutyl phosphate from D-ribulose 5-phosphate
Step 1 of 1: 3,4-dihydroxy-2-butanone-4-phosphate synthase (EC 4.1.99.12). Genes: ribB (SAMN05660337_3270, A0A1G9L572)
  D-ribulose 5-phosphate = (2S)-2-hydroxy-3-oxobutyl phosphate + formate + H(+) [RHEA:18457]
Step 1 of 1: 3,4-dihydroxy-2-butanone-4-phosphate synthase (EC 4.1.99.12); GTP cyclohydrolase II (EC 3.5.4.25). Genes: ribBA (SAMN05660337_0094, A0A1G9AZW9)
  D-ribulose 5-phosphate = (2S)-2-hydroxy-3-oxobutyl phosphate + formate + H(+) [RHEA:18457]
  GTP + 4 H2O = 2,5-diamino-6-hydroxy-4-(5-phosphoribosylamino)-pyrimidine + formate + 2 phosphate + 3 H(+) [RHEA:23704]

Sub-pathway: 5-amino-6-(D-ribitylamino)uracil from GTP
Step 2 of 4: diaminohydroxyphosphoribosylaminopyrimidine deaminase (EC 3.5.4.26); 5-amino-6-(5-phosphoribosylamino)uracil reductase (EC 1.1.1.193). Genes: SAMN05660337_0092 (A0A1G9B1D2)
  2,5-diamino-6-hydroxy-4-(5-phosphoribosylamino)-pyrimidine + H2O + H(+) = 5-amino-6-(5-phospho-D-ribosylamino)uracil + NH4(+) [RHEA:21868]
  5-amino-6-(5-phospho-D-ribitylamino)uracil + NADP(+) = 5-amino-6-(5-phospho-D-ribosylamino)uracil + NADPH + H(+) [RHEA:17845]

Sub-pathway: riboflavin from 2-hydroxy-3-oxobutyl phosphate and 5-amino-6-(D-ribitylamino)uracil
Step 1 of 2: 6,7-dimethyl-8-ribityllumazine synthase (EC 2.5.1.78). Genes: ribH (SAMN05660337_0095, A0A1G9B051)
  (2S)-2-hydroxy-3-oxobutyl phosphate + 5-amino-6-(D-ribitylamino)uracil = 6,7-dimethyl-8-(1-D-ribityl)lumazine + phosphate + 2 H2O + H(+) [RHEA:26152]

Pathway: riboflavin biosynthesis (cofactor biosynthesis) in Maridesulfovibrio ferrireducens.
